MapMan bin: Protein modification > phosphorylation > protein serine/threonine phosphatase superfamily > PPP Fe-Zn-dependent phosphatase families > PP5-class phosphatase
Species: Oryza sativa Japonica Group
Database: MapMan bin assignment (MapMan store resource 541)
Identifier: 18.4.25.1.4
Parent bin: Protein modification > phosphorylation > protein serine/threonine phosphatase superfamily > PPP Fe-Zn-dependent phosphatase families

Genes assigned to this bin (1):
- LOC4338070 (serine/threonine-protein phosphatase 5)
